Pathway: Pentose and glucuronate interconversions - Actinopolyspora erythraea
KEGG pathway aey00040
Organism: Actinopolyspora erythraea (Prokaryotes > Bacteria > Actinomycetota > Actinopolyspora)
Projected from a reference pathway through KEGG orthologs, so not all of it need apply to this organism.
Only part of this genome's gene assignments is listed here.
Class: Metabolism > Carbohydrate metabolism

Reactions:
* L-Xylulose <=> L-Lyxose (R01906, EC 5.3.1.-). Catalysed by L-rhamnose isomerase / sugar isomerase: rhaI (CDG81_11935).
* D-Ribulose 5-phosphate <=> D-Xylulose 5-phosphate (R01529, EC 5.1.3.1). Catalysed by ribulose-phosphate 3-epimerase: rpe (CDG81_14915).
* D-Ribulose <=> D-Ribulose 5-phosphate. ATP + D-Ribulose <=> ADP + D-Ribulose 5-phosphate (R01526, EC 2.7.1.47). Catalysed by D-ribulokinase: CDG81_00520.
